Organism: Sula dactylatra. Proteins placed by automatic annotation (unreviewed entries).

Sub-pathway: nicotinamide D-ribonucleotide from 5-phospho-alpha-D-ribose 1-diphosphate and nicotinamide
Step 1 of 1: nicotinamide phosphoribosyltransferase (EC 2.4.2.12). Genes: Nampt (SULDAC_R10591, A0A851A8Y6)
  beta-nicotinamide D-ribonucleotide + diphosphate = 5-phospho-alpha-D-ribose 1-diphosphate + nicotinamide + H(+) [RHEA:16149]

Sub-pathway: nicotinate D-ribonucleotide from nicotinate
Step 1 of 1: nicotinate phosphoribosyltransferase (EC 6.3.4.21). Genes: Naprt (SULDAC_R02895, A0A850ZSA7)
  5-phospho-alpha-D-ribose 1-diphosphate + nicotinate + ATP + H2O = nicotinate beta-D-ribonucleotide + ADP + phosphate + diphosphate [RHEA:36163]

Sub-pathway: deamido-NAD(+) from nicotinate D-ribonucleotide
Step 1 of 1: nicotinate-nucleotide adenylyltransferase (EC 2.7.7.18); nicotinamide-nucleotide adenylyltransferase (EC 2.7.7.1). Genes: Nmnat3 (SULDAC_R06205, A0A850ZQ97), Nmnat1 (SULDAC_R08860, A0A851ABT4)
  nicotinate beta-D-ribonucleotide + ATP + H(+) = deamido-NAD(+) + diphosphate [RHEA:22860]
  beta-nicotinamide D-ribonucleotide + ATP + H(+) = diphosphate + NAD(+) [RHEA:21360]

Not placed at a step:
Other members. Genes: Nadsyn1 (SULDAC_R02538, A0A851A663)

Pathway: NAD(+) biosynthesis (cofactor biosynthesis) in Sula dactylatra.
